Malonyl-CoA biosynthesis in Shewanella fodinae

Class: Lipid metabolism. Proteins placed by automatic annotation (unreviewed entries).

Sub-pathway: malonyl-CoA from acetyl-CoA
Step 1 of 1: acetyl-CoA carboxytransferase (EC 2.1.3.15); biotin carboxylase (EC 6.3.4.14). Genes: EDC91_10340 (A0A4R2FF73)
  N(6)-carboxybiotinyl-L-lysyl-[protein] + acetyl-CoA = N(6)-biotinyl-L-lysyl-[protein] + malonyl-CoA [RHEA:54728]
  N(6)-biotinyl-L-lysyl-[protein] + hydrogencarbonate + ATP = N(6)-carboxybiotinyl-L-lysyl-[protein] + ADP + phosphate + H(+) [RHEA:13501]
